MapMan bin: RNA processing > mRNA silencing > miRNA pathway > miRNA uridylation and cytidylation > uridylyltransferase (URT1)
Species: Utricularia gibba
Database: MapMan bin assignment (PLAZA 5.0)
Identifier: 16.9.2.9.2
Parent bin: RNA processing > mRNA silencing > miRNA pathway > miRNA uridylation and cytidylation

Genes assigned to this bin (1):
- unitig_0.g1293
